Organism: Kaistia soli DSM 19436. Proteins placed by automatic annotation (unreviewed entries).

Sub-pathway: (R)-lactate from methylglyoxal
Step 2 of 2: hydroxyacylglutathione hydrolase (EC 3.1.2.6). Genes: gloB (SAMN02745157_2295, A0A1M5CC56)
  an S-(2-hydroxyacyl)glutathione + H2O = a 2-hydroxy carboxylate + glutathione + H(+) [RHEA:21864]

Pathway: methylglyoxal degradation (secondary metabolite metabolism) in Kaistia soli DSM 19436.
